Alanine, aspartate and glutamate metabolism - Sugiyamaella lignohabitans
KEGG pathway slb00250
Organism: Sugiyamaella lignohabitans (Eukaryotes > Fungi > Ascomycetes > Dipodascomycetes)
Derived from the reference map by orthology, which does not show that the pathway is active here.
Class: Metabolism > Amino acid metabolism

## GABA (gamma-Aminobutyrate) shunt (module M00027, complete in this genome)
Step 1: L-Glutamate => 4-Aminobutanoate. L-Glutamate <=> 4-Aminobutanoate + CO2 (R00261, EC 4.1.1.15). Catalysed by glutamate decarboxylase: GAD2 (AWJ20_1136), GAD1 (AWJ20_367).
Step 2: 4-Aminobutanoate <=> Succinate semialdehyde. 4-Aminobutanoate + 2-Oxoglutarate <=> Succinate semialdehyde + L-Glutamate (R01648, EC 2.6.1.19). Catalysed by 4-aminobutyrate aminotransferase / (S)-3-amino-2-methylpropionate transaminase: UGA1 (AWJ20_4802).
Step 3: Succinate semialdehyde => Succinate. Succinate semialdehyde + NAD+ + H2O <=> Succinate + NADH + H+ (R00713, EC 1.2.1.16). Catalysed by succinate-semialdehyde dehydrogenase / glutarate-semialdehyde dehydrogenase: UGA2 (AWJ20_2004). Alternatively: Succinate semialdehyde + NADP+ + H2O <=> Succinate + NADPH + H+ (R00714, EC 1.2.1.16, 1.2.1.79). Catalysed by succinate-semialdehyde dehydrogenase / glutarate-semialdehyde dehydrogenase: UGA2.

## Further reactions
L-Glutamate <=> Ammonia + 2-Oxoglutarate. L-Glutamate + NAD+ + H2O <=> 2-Oxoglutarate + Ammonia + NADH + H+ (R00243, EC 1.4.1.2). Catalysed by glutamate dehydrogenase: GDH2 (AWJ20_5169).
L-Glutamine + 2-Oxoglutarate => L-Glutamate. 2 L-Glutamate + NAD+ <=> L-Glutamine + 2-Oxoglutarate + NADH + H+ (R00093, EC 1.4.1.14). Catalysed by glutamate synthase (NADH): GLT1 (AWJ20_5040).
L-Glutamate <=> Ammonia + 2-Oxoglutarate. L-Glutamate + NADP+ + H2O <=> 2-Oxoglutarate + Ammonia + NADPH + H+ (R00248, EC 1.4.1.4). Catalysed by glutamate dehydrogenase (NADP+): GDH1 (AWJ20_1895).
L-Glutamate => L-Glutamine. ATP + L-Glutamate + Ammonia <=> ADP + Orthophosphate + L-Glutamine (R00253, EC 6.3.1.2). Catalysed by glutamine synthetase: GLN1 (AWJ20_322), AWJ20_590.
L-Glutamine => Ammonia + L-Glutamate. L-Glutamine + H2O <=> L-Glutamate + Ammonia (R00256, EC 6.3.5.5). Catalysed by carbamoyl-phosphate synthase large subunit: CPA2 (AWJ20_3041); carbamoyl-phosphate synthase small subunit: CPA1 (AWJ20_2221); carbamoyl-phosphate synthase / aspartate carbamoyltransferase: URA2 (AWJ20_2038).
L-Glutamine => Carbamoyl phosphate. 2 ATP + L-Glutamine + HCO3- + H2O <=> 2 ADP + Orthophosphate + L-Glutamate + Carbamoyl phosphate (R00575, EC 6.3.5.5). Catalysed by carbamoyl-phosphate synthase large subunit: CPA2; carbamoyl-phosphate synthase small subunit: CPA1; carbamoyl-phosphate synthase / aspartate carbamoyltransferase: URA2.
2-Oxoglutaramate => 2-Oxoglutarate. 2-Oxoglutaramate + H2O <=> 2-Oxoglutarate + Ammonia (R00269, EC 3.5.1.3). Catalysed by omega-amidase: NIT3 (AWJ20_3141).
L-Glutamine => D-Glucosamine 6-phosphate. L-Glutamine + D-Fructose 6-phosphate <=> L-Glutamate + D-Glucosamine 6-phosphate (R00768, EC 2.6.1.16). Catalysed by glutamine---fructose-6-phosphate transaminase (isomerizing): GFA1 (AWJ20_207).
L-Glutamine => 5-Phosphoribosylamine. 5-Phosphoribosylamine + Diphosphate + L-Glutamate <=> L-Glutamine + 5-Phospho-alpha-D-ribose 1-diphosphate + H2O (R01072, EC 2.4.2.14). Catalysed by amidophosphoribosyltransferase: ADE4 (AWJ20_2675).
(S)-1-Pyrroline-5-carboxylate <=> L-Glutamate. (S)-1-Pyrroline-5-carboxylate + NAD+ + 2 H2O <=> L-Glutamate + NADH + H+ (R00707, EC 1.2.1.88). Catalysed by 1-pyrroline-5-carboxylate dehydrogenase: PUT2 (AWJ20_1937).
(S)-1-Pyrroline-5-carboxylate <=> L-Glutamate. (S)-1-Pyrroline-5-carboxylate + NADP+ + 2 H2O <=> L-Glutamate + NADPH + H+ (R00708, EC 1.2.1.88). Catalysed by 1-pyrroline-5-carboxylate dehydrogenase: PUT2.
L-Alanine <=> Pyruvate. L-Alanine + 2-Oxoglutarate <=> Pyruvate + L-Glutamate (R00258, EC 2.6.1.2). Catalysed by alanine transaminase: ALT1 (AWJ20_2327).
L-Alanine => Pyruvate. L-Alanine + Glyoxylate <=> Pyruvate + Glycine (R00369, EC 2.6.1.44). Catalysed by alanine-glyoxylate transaminase / serine-glyoxylate transaminase / serine-pyruvate transaminase: AGX1 (AWJ20_5243).
2-Oxosuccinamate => Oxaloacetate. 2-Oxosuccinamate + H2O <=> Oxaloacetate + Ammonia (R00348, EC 3.5.1.3). Catalysed by omega-amidase: NIT3.
L-Aspartate <=> Oxaloacetate. L-Aspartate + 2-Oxoglutarate <=> Oxaloacetate + L-Glutamate (R00355, EC 2.6.1.1). Catalysed by aspartate aminotransferase, mitochondrial: AAT2 (AWJ20_5323).
L-Aspartate <=> L-Asparagine. ATP + L-Aspartate + L-Glutamine + H2O <=> AMP + Diphosphate + L-Asparagine + L-Glutamate (R00578, EC 6.3.5.4). Catalysed by asparagine synthase (glutamine-hydrolysing): ASN2 (AWJ20_4538).
L-Aspartate => N6-(1,2-Dicarboxyethyl)-AMP. GTP + IMP + L-Aspartate <=> GDP + Orthophosphate + N6-(1,2-Dicarboxyethyl)-AMP (R01135, EC 6.3.4.4). Catalysed by adenylosuccinate synthase: ADE12 (AWJ20_1265).
N6-(1,2-Dicarboxyethyl)-AMP => Fumarate. N6-(1,2-Dicarboxyethyl)-AMP <=> Fumarate + AMP (R01083, EC 4.3.2.2). Catalysed by adenylosuccinate lyase: ADE13 (AWJ20_2881).
L-Aspartate => N-Carbamoyl-L-aspartate. Carbamoyl phosphate + L-Aspartate <=> Orthophosphate + N-Carbamoyl-L-aspartate (R01397, EC 2.1.3.2). Catalysed by carbamoyl-phosphate synthase / aspartate carbamoyltransferase: URA2.
L-Aspartate => N-(L-Arginino)succinate. ATP + L-Citrulline + L-Aspartate <=> AMP + Diphosphate + N-(L-Arginino)succinate (R01954, EC 6.3.4.5). Catalysed by argininosuccinate synthase: ARG1 (AWJ20_3495).
N-(L-Arginino)succinate => Fumarate. N-(L-Arginino)succinate <=> Fumarate + L-Arginine (R01086, EC 4.3.2.1). Catalysed by argininosuccinate lyase: ARG4 (AWJ20_4047).

## Modules complete in this genome
GABA (gamma-Aminobutyrate) shunt (M00027)
